A KEGG organism pathway
Organism: Labrenzia sp. THAF35 (Prokaryotes > Bacteria > Alphaproteobacteria > Labrenzia)
Projected from a reference pathway through KEGG orthologs, so not all of it need apply to this organism.

[Genes]
* FIU93_05075: tRNA-Met [K14230]
* FIU93_09175: tRNA-Met [K14230]
* FIU93_09575: tRNA-Met [K14230]
* FIU93_12685: tRNA-Met [K14230]
* FIU93_13880: tRNA-Met [K14230]
* dnaK1 (FIU93_04040): Chaperone protein DnaK [K04043]
* groL5 (FIU93_00965): 60 kDa chaperonin 5 [K04077; EC 5.6.1.7]
* FIU93_06315: ChaC-like protein [K07232; EC 4.3.2.7]
* FIU93_24210: hypothetical protein [K07232; EC 4.3.2.7]

The pathway described above: Integrated stress response (ISR) signaling pathway - Labrenzia sp. THAF35
KEGG pathway labt04156
Class: Cellular Processes > Cell growth and death
